Vesicle trafficking > post-Golgi trafficking > vesicle tethering > Golgin-mediated tethering > golgin (CASP)
Coffea canephora, MapMan bin assignment (PLAZA 5.0)

Identifier: 22.3.4.10.2
Parent bin: Vesicle trafficking > post-Golgi trafficking > vesicle tethering > Golgin-mediated tethering

Genes assigned to this bin (1):
- Cc04_g07300
